# Aminoacyl-tRNA biosynthesis - Gordonia polyisoprenivorans
KEGG pathway gpo00970
Organism: Gordonia polyisoprenivorans (Prokaryotes > Bacteria > Actinomycetota > Gordonia)
Projected from a reference pathway through KEGG orthologs, so not all of it need apply to this organism.
Class: Genetic Information Processing > Translation

Reactions
- L-Tyrosine => L-Tyrosyl-tRNA(Tyr). ATP + L-Tyrosine + tRNA(Tyr) <=> AMP + Diphosphate + L-Tyrosyl-tRNA(Tyr) (R02918, EC 6.1.1.1). Catalysed by tyrosyl-tRNA synthetase: tyrS (GPOL_c26010).
- L-Alanine => L-Alanyl-tRNA. ATP + L-Alanine + tRNA(Ala) <=> AMP + Diphosphate + L-Alanyl-tRNA (R03038, EC 6.1.1.7). Catalysed by alanyl-tRNA synthetase: alaS (GPOL_c22290).
- L-Arginine => L-Arginyl-tRNA(Arg). ATP + L-Arginine + tRNA(Arg) <=> AMP + Diphosphate + L-Arginyl-tRNA(Arg) (R03646, EC 6.1.1.19). Catalysed by arginyl-tRNA synthetase: argS (GPOL_c17880).
- L-Asparaginyl-tRNA(Asn) => L-Aspartyl-tRNA(Asn). L-Asparaginyl-tRNA(Asn) + L-Glutamate + Orthophosphate + ADP <=> L-Aspartyl-tRNA(Asn) + L-Glutamine + ATP + H2O (R04212, EC 6.3.5.6). Catalysed by aspartyl-tRNA(Asn)/glutamyl-tRNA(Gln) amidotransferase subunit A: gatA (GPOL_c30270); aspartyl-tRNA(Asn)/glutamyl-tRNA(Gln) amidotransferase subunit B: gatB (GPOL_c30200); aspartyl-tRNA(Asn)/glutamyl-tRNA(Gln) amidotransferase subunit C: gatC (GPOL_c30280).
- L-Cysteine => L-Cysteinyl-tRNA(Cys). ATP + L-Cysteine + tRNA(Cys) <=> AMP + Diphosphate + L-Cysteinyl-tRNA(Cys) (R03650, EC 6.1.1.16). Catalysed by cysteinyl-tRNA synthetase: cysS (GPOL_c10050).
- Glutaminyl-tRNA => L-Glutamyl-tRNA(Gln). Glutaminyl-tRNA + L-Glutamate + Orthophosphate + ADP <=> L-Glutamyl-tRNA(Gln) + L-Glutamine + ATP + H2O (R03905, EC 6.3.5.7). Catalysed by aspartyl-tRNA(Asn)/glutamyl-tRNA(Gln) amidotransferase subunit A: gatA; aspartyl-tRNA(Asn)/glutamyl-tRNA(Gln) amidotransferase subunit B: gatB; aspartyl-tRNA(Asn)/glutamyl-tRNA(Gln) amidotransferase subunit C: gatC.
- Glycine => Glycyl-tRNA(Gly). ATP + Glycine + tRNA(Gly) <=> AMP + Diphosphate + Glycyl-tRNA(Gly) (R03654, EC 6.1.1.14). Catalysed by glycyl-tRNA synthetase: glyQS (GPOL_c29180).
- L-Histidine => L-Histidyl-tRNA(His). ATP + L-Histidine + tRNA(His) <=> AMP + Diphosphate + L-Histidyl-tRNA(His) (R03655, EC 6.1.1.21). Catalysed by histidyl-tRNA synthetase: hisS (GPOL_c22170).
- L-Isoleucine => L-Isoleucyl-tRNA(Ile). ATP + L-Isoleucine + tRNA(Ile) <=> AMP + Diphosphate + L-Isoleucyl-tRNA(Ile) (R03656, EC 6.1.1.5). Catalysed by isoleucyl-tRNA synthetase: ileS (GPOL_c27640).
- L-Leucine => L-Leucyl-tRNA. ATP + L-Leucine + tRNA(Leu) <=> AMP + Diphosphate + L-Leucyl-tRNA (R03657, EC 6.1.1.4). Catalysed by leucyl-tRNA synthetase: leuS (GPOL_c49970).
- L-Lysine => L-Lysyl-tRNA. ATP + L-Lysine + tRNA(Lys) <=> AMP + Diphosphate + L-Lysyl-tRNA (R03658, EC 6.1.1.6). Catalysed by lysyl-tRNA synthetase, class II: lysS1 (GPOL_c03140), lysS2 (GPOL_c43230).
- L-Methionine => L-Methionyl-tRNA. ATP + L-Methionine + tRNA(Met) <=> AMP + Diphosphate + L-Methionyl-tRNA (R03659, EC 6.1.1.10). Catalysed by methionyl-tRNA synthetase: metG (GPOL_c13340).
- L-Methionyl-tRNA + 10-Formyltetrahydrofolate <=> Tetrahydrofolate + N-Formylmethionyl-tRNA (R03940, EC 2.1.2.9). Catalysed by methionyl-tRNA formyltransferase: GPOL_c06230, fmt (GPOL_c22570).
- L-Phenylalanine => L-Phenylalanyl-tRNA(Phe). ATP + L-Phenylalanine + tRNA(Phe) <=> AMP + Diphosphate + L-Phenylalanyl-tRNA(Phe) (R03660, EC 6.1.1.20). Catalysed by phenylalanyl-tRNA synthetase alpha chain: pheS (GPOL_c26140); phenylalanyl-tRNA synthetase beta chain: pheT (GPOL_c26130).
- L-Proline => L-Prolyl-tRNA(Pro). ATP + L-Proline + tRNA(Pro) <=> AMP + Diphosphate + L-Prolyl-tRNA(Pro) (R03661, EC 6.1.1.15). Catalysed by prolyl-tRNA synthetase: proS (GPOL_c20450).
- L-Serine => L-Seryl-tRNA(Ser). ATP + L-Serine + tRNA(Ser) <=> AMP + Diphosphate + L-Seryl-tRNA(Ser) (R03662, EC 6.1.1.11). Catalysed by seryl-tRNA synthetase: serS (GPOL_c03820).
- L-Threonine => L-Threonyl-tRNA(Thr). ATP + L-Threonine + tRNA(Thr) <=> AMP + Diphosphate + L-Threonyl-tRNA(Thr) (R03663, EC 6.1.1.3). Catalysed by threonyl-tRNA synthetase: thrS (GPOL_c21910).
- L-Tryptophan => L-Tryptophanyl-tRNA(Trp). ATP + L-Tryptophan + tRNA(Trp) <=> AMP + Diphosphate + L-Tryptophanyl-tRNA(Trp) (R03664, EC 6.1.1.2). Catalysed by tryptophanyl-tRNA synthetase: trpS (GPOL_c16490).
- L-Valine => L-Valyl-tRNA(Val). ATP + L-Valine + tRNA(Val) <=> AMP + Diphosphate + L-Valyl-tRNA(Val) (R03665, EC 6.1.1.9). Catalysed by valyl-tRNA synthetase: valS (GPOL_c19530).
- L-Aspartate => L-Aspartyl-tRNA(Asp). tRNA(Asp) + L-Aspartate + ATP <=> L-Aspartyl-tRNA(Asp) + Diphosphate + AMP (R05577, EC 6.1.1.12). Catalysed by aspartyl-tRNA synthetase: aspS (GPOL_c22200).
- L-Glutamate => L-Glutamyl-tRNA(Glu). tRNA(Glu) + L-Glutamate + ATP <=> L-Glutamyl-tRNA(Glu) + Diphosphate + AMP (R05578, EC 6.1.1.17). Catalysed by glutamyl-tRNA synthetase: gltX1 (GPOL_c29990), gltX2 (GPOL_c47220).
- L-Serine => L-Seryl-tRNA(Sec). ATP + L-Serine + tRNA(Sec) <=> AMP + Diphosphate + L-Seryl-tRNA(Sec) (R08218, EC 6.1.1.11). Catalysed by seryl-tRNA synthetase: serS.
- L-Seryl-tRNA(Sec) => L-Selenocysteinyl-tRNA(Sec). L-Seryl-tRNA(Sec) + Selenophosphoric acid <=> L-Selenocysteinyl-tRNA(Sec) + Orthophosphate (R08219, EC 2.9.1.1). Catalysed by L-seryl-tRNA(Ser) seleniumtransferase: selA (GPOL_c42370).

Other genes on the map
- trnA1 (GPOL_c00100): tRNA-Ala [K14218]
- trnA2 (GPOL_c12590): tRNA-Ala [K14218]
- trnA3 (GPOL_c32210): tRNA-Ala [K14218]
- trnR1 (GPOL_c17830): tRNA-Arg [K14219]
- trnR2 (GPOL_c19190): tRNA-Arg [K14219]
- trnR3 (GPOL_c38520): tRNA-Arg [K14219]
- trnR4 (GPOL_c47720): tRNA-Arg [K14219]
- trnN (GPOL_c29000): tRNA-Asn [K14220]
- trnD (GPOL_c40060): tRNA-Asp [K14221]
- trnC1 (GPOL_c21740): tRNA-Cys [K14222]
- trnC2 (GPOL_c21770): tRNA-Cys [K14222]
- trnQ1 (GPOL_c13760): tRNA-Gln [K14223]
- trnQ2 (GPOL_c29980): tRNA-Gln [K14223]
- trnE1 (GPOL_c29970): tRNA-Glu [K14224]
- trnE2 (GPOL_c40050): tRNA-Glu [K14224]
- trnG1 (GPOL_c19460): tRNA-Gly [K14225]
- trnG2 (GPOL_c21750): tRNA-Gly [K14225]
- trnG3 (GPOL_c21780): tRNA-Gly [K14225]
- trnG4 (GPOL_c46390): tRNA-Gly [K14225]
- trnH (GPOL_c19080): tRNA-His [K14226]
- trnI (GPOL_c00090): tRNA-Ile [K14227]
- trnL1 (GPOL_c00290): tRNA-Leu [K14228]
- trnL2 (GPOL_c14910): tRNA-Leu [K14228]
- trnL3 (GPOL_c18760): tRNA-Leu [K14228]
- trnL4 (GPOL_c23690): tRNA-Leu [K14228]
- trnL5 (GPOL_c26560): tRNA-Leu [K14228]
- trnK1 (GPOL_c18990): tRNA-Lys [K14229]
- trnK2 (GPOL_c40040): tRNA-Lys [K14229]
- trnM1 (GPOL_c11810): tRNA-Met [K14230]
- trnM2 (GPOL_c28990): tRNA-Met [K14230]
- trnM3 (GPOL_c33420): tRNA-Met [K14230]
- trnF (GPOL_c40070): tRNA-Phe [K14231]
- trnP1 (GPOL_c07170): tRNA-Pro [K14232]
- trnP2 (GPOL_c19470): tRNA-Pro [K14232]
- trnP3 (GPOL_c25800): tRNA-Pro [K14232]
- trnS1 (GPOL_c04590): tRNA-Ser [K14233]
- trnS2 (GPOL_c47170): tRNA-Ser [K14233]
- trnS3 (GPOL_c47510): tRNA-Ser [K14233]
- trnS4 (GPOL_c47730): tRNA-Ser [K14233]
- trnT1 (GPOL_c07770): tRNA-Thr [K14234]
- trnT2 (GPOL_c09830): tRNA-Thr [K14234]
- trnT3 (GPOL_c11800): tRNA-Thr [K14234]
- trnW (GPOL_c11870): tRNA-Trp [K14235]
- trnY (GPOL_c11790): tRNA-Tyr [K14236]
- trnV1 (GPOL_c21730): tRNA-Val [K14237]
- trnV2 (GPOL_c21760): tRNA-Val [K14237]
- trnV3 (GPOL_c21790): tRNA-Val [K14237]
- trnV4 (GPOL_c28710): tRNA-Val [K14237]
- trnU (GPOL_c42360): tRNA-Sec [K14238]
